Organism: Salegentibacter flavus. Proteins placed by automatic annotation (unreviewed entries).

Sub-pathway: L-glutamate 5-semialdehyde from L-glutamate
Step 1 of 2: glutamate 5-kinase (EC 2.7.2.11). Genes: proB (SAMN05660413_02402, A0A1I5BIW2)
  L-glutamate + ATP = L-glutamyl 5-phosphate + ADP [RHEA:14877]
Step 2 of 2: glutamate-5-semialdehyde dehydrogenase (EC 1.2.1.41). Genes: proA (SAMN05660413_02401, A0A1I5BIE7)
  L-glutamate 5-semialdehyde + phosphate + NADP(+) = L-glutamyl 5-phosphate + NADPH + H(+) [RHEA:19541]

Sub-pathway: L-proline from L-glutamate 5-semialdehyde
Step 1 of 1: pyrroline-5-carboxylate reductase (EC 1.5.1.2). Genes: proC (SAMN05660413_01773, A0A1I5AA36), proC (SAMN05660413_02403, A0A1I5BJ86)
  L-proline + NADP(+) = (S)-1-pyrroline-5-carboxylate + NADPH + 2 H(+) [RHEA:14109]
  L-proline + NAD(+) = (S)-1-pyrroline-5-carboxylate + NADH + 2 H(+) [RHEA:14105]

Not placed at a step:
Other members. Genes: SAMN05660413_02546 (A0A1I5BUM6)

Pathway: L-proline biosynthesis (amino-acid biosynthesis) in Salegentibacter flavus.
